MapMan bin: Redox homeostasis > thiol-based redox regulation > peroxiredoxin activities > typical 2-Cys peroxiredoxin (2-CysPrx)
Species: Triticum turgidum
Database: MapMan bin assignment (PLAZA 5.0)
Identifier: 10.4.2.1
Parent bin: Redox homeostasis > thiol-based redox regulation > peroxiredoxin activities

Genes assigned to this bin (2):
- TRITD2Bv1G148880
- TRITD2Av1G181100
